MapMan bin: Cell cycle organisation > mitosis and meiosis > sister chromatid separation > cohesin establishment > cohesin cofactor (PDS5)
Species: Oryza brachyantha
Database: MapMan bin assignment (PLAZA 5.0)
Identifier: 13.3.4.3.2
Parent bin: Cell cycle organisation > mitosis and meiosis > sister chromatid separation > cohesin establishment

Genes assigned to this bin (5):
- LOC102706164 (uncharacterized LOC102706164)
- OB04G16000
- LOC102719495 (sister chromatid cohesion protein PDS5 homolog A)
- OB01G47350
- LOC102699306 (E3 ubiquitin-protein ligase RBBP6)
